EMBL GEMs Rhodoferax ferrireducens T118 DSM 15236: Nucleotide Salvage Pathway
Organism: Rhodoferax ferrireducens T118 DSM 15236
92 reactions and 62 genes.
The model file names no subsystems; reactions are grouped by the subsystem or pathway that their identifiers have in BiGG, VMH, KEGG or MetaCyc, so a group may be only a fragment of its pathway.

1. Adenylate kinase, EC 2.7.4.3
   AMP + ATP <-> 2 ADP  (cytosol)
   Genes: WP_011465430.1

2. Adentylate kinase (GTP), EC 2.7.4.4
   AMP + GTP <-> ADP + GDP  (cytosol)
   Genes: WP_011465430.1

3. Adenylate cyclase, EC 4.6.1.1
   ATP -> CAMP + Diphosphate  (cytosol)
   Genes: WP_011464570.1 or WP_011466201.1

4. 3',5'-cyclic-nucleotide phosphodiesterase, EC 3.1.4.53
   CAMP + H2O -> AMP + H+  (cytosol)
   Genes: WP_011463838.1 or WP_011466200.1

5. ADPribose diphosphatase, EC 3.6.1.13
   ADPribose + H2O -> AMP + 2 H+ + Alpha-D-Ribose 5-phosphate  (cytosol)
   Genes: WP_011463808.1 or WP_011464856.1

6. AMP nucleosidase, EC 3.2.2.4
   AMP + H2O -> Adenine + Alpha-D-Ribose 5-phosphate  (cytosol)
   Genes: WP_041792809.1

7. Adenine deaminase, EC 3.5.4.2
   Adenine + H+ + H2O -> Hypoxanthine + Ammonium  (cytosol)
   Genes: WP_011463292.1

8. Hypoxanthine dehydrogenase, EC 1.17.1.4
   H2O + Hypoxanthine + NAD+ -> H+ + NADH + Xanthine  (cytosol)
   Genes: WP_011463187.1

9. Xanthine dehydrogenase, EC 1.17.1.4
   H2O + NAD+ + Xanthine -> H+ + NADH + Urate  (cytosol)
   Genes: WP_011463187.1

10. Xanthine phosphoribosyltransferase, EC 2.4.2.8
   5-Phospho-alpha-D-ribose 1-diphosphate + Xanthine -> Diphosphate + Xanthosine 5'-phosphate  (cytosol)
   Genes: WP_011464581.1

11. 5'-nucleotidase (XMP), EC 3.1.3.5
   H2O + Xanthosine 5'-phosphate -> Phosphate + Xanthosine  (cytosol)
   Genes: WP_011465060.1

12. Hypoxanthine phosphoribosyltransferase (Hypoxanthine), EC 2.4.2.8
   Hypoxanthine + 5-Phospho-alpha-D-ribose 1-diphosphate -> IMP + Diphosphate  (cytosol)
   Genes: WP_011464581.1

13. 5'-nucleotidase (IMP), EC 3.1.3.5
   H2O + IMP -> Inosine + Phosphate  (cytosol)
   Genes: WP_011465060.1

14. Insosine kinase, EC 2.7.1.73
   ATP + Inosine -> ADP + H+ + IMP  (cytosol)

15. Purine-nucleoside phosphorylase (Deoxyinosine), EC 2.4.2.4
   Deoxyinosine + Phosphate <-> 2-Deoxy-D-ribose 1-phosphate + Hypoxanthine  (cytosol)

16. Deoxyuridine phosphorylase, EC 2.4.2.4
   Deoxyuridine + Phosphate <-> 2-Deoxy-D-ribose 1-phosphate + Uracil  (cytosol)
   Genes: WP_011464531.1

17. Purine-nucleoside phosphorylase (Deoxyguanosine), EC 2.4.2.4
   Deoxyguanosine + Phosphate <-> 2-Deoxy-D-ribose 1-phosphate + Guanine  (cytosol)

18. Thymidine phosphorylase, EC 2.4.2.4
   Phosphate + Thymidine <-> 2-Deoxy-D-ribose 1-phosphate + Thymine  (cytosol)
   Genes: WP_011464531.1

19. Guanine deaminase, EC 3.5.4.3
   Guanine + H+ + H2O -> Ammonium + Xanthine  (cytosol)
   Genes: WP_011465567.1

20. Guanine phosphoribosyltransferase, EC 2.4.2.8
   Guanine + 5-Phospho-alpha-D-ribose 1-diphosphate -> GMP + Diphosphate  (cytosol)
   Genes: WP_011464581.1

21. Guanylate kinase (GMP:ATP), EC 2.7.4.8
   ATP + GMP <-> ADP + GDP  (cytosol)
   Genes: WP_011465419.1 or WP_041790010.1

22. 5'-nucleotidase (GMP), EC 3.1.3.5
   GMP + H2O -> Guanosine + Phosphate  (cytosol)
   Genes: WP_011465060.1

23. Guanosine kinase, EC 2.7.1.73
   ATP + Guanosine -> ADP + GMP + H+  (cytosol)

24. Dihydrouracil dehydrogenase (NAD), EC 1.3.1.1
   5,6-dihydrouracil + NAD+ <-> H+ + NADH + Uracil  (cytosol)

25. Uracil phosphoribosyltransferase, EC 2.4.2.9
   5-Phospho-alpha-D-ribose 1-diphosphate + Uracil -> Diphosphate + UMP  (cytosol)
   Genes: WP_011463681.1 or WP_011464366.1

26. 5'-nucleotidase (UMP), EC 3.1.3.5
   H2O + UMP -> Phosphate + Uridine  (cytosol)
   Genes: WP_011465060.1

27. Uridine kinase  ATPUridine, EC 2.7.1.48
   ATP + Uridine -> ADP + H+ + UMP  (cytosol)
   Genes: WP_011464835.1

28. UMP kinase, EC 2.7.4.4
   ATP + UMP <-> ADP + UDP  (cytosol)
   Genes: WP_011464284.1

29. Uridine kinase (GTP:Uridine), EC 2.7.1.48
   GTP + Uridine -> GDP + H+ + UMP  (cytosol)
   Genes: WP_011464835.1

30. Adenine phosphoribosyltransferase, EC 2.4.2.8
   Adenine + 5-Phospho-alpha-D-ribose 1-diphosphate -> AMP + Diphosphate  (cytosol)
   Genes: WP_041791110.1

31. Ap4A synthetase, EC 2.7.7
   2 ATP + H+ -> P1,P4-Bis(5'-adenosyl) tetraphosphate + Diphosphate  (cytosol)
   Genes: WP_011464081.1

32. Ap4A hydrolase, EC 3.6.1.41
   P1,P4-Bis(5'-adenosyl) tetraphosphate + H2O -> 2 ADP + 2 H+  (cytosol)
   Genes: WP_011463512.1 or WP_011465304.1

33. ATP amine hydrolysis (spontaneous), EC 3.5.4.18
   ATP + H+ + H2O -> ITP + Ammonium  (cytosol)
   Genes: none (spontaneous)

34. Adentylate kinase (ITP)
   AMP + ITP <-> ADP + IDP  (cytosol)
   Genes: WP_011465430.1

35. Nucleoside-triphosphatase (ITP), EC 3.6.1.5
   H2O + ITP -> H+ + IDP + Phosphate  (cytosol)
   Genes: WP_041791638.1

36. Nucleoside triphosphate pyrophosphorylase (itp), EC 3.6.1.8
   H2O + ITP -> H+ + IMP + Diphosphate  (cytosol)
   Genes: WP_011463928.1

37. Cytosine deaminase, EC 3.5.4.1
   Cytosine + H+ + H2O -> Ammonium + Uracil  (cytosol)
   Genes: WP_011464572.1

38. Diguanylate cyclase
   2 GTP -> 2 Diphosphate + Cyclic diguanosine monophosphate  (cytosol)
   Genes: WP_011462783.1 or WP_011462888.1 or WP_011463607.1 or WP_011464016.1 or WP_011464181.1 or WP_011464275.1 or WP_011464309.1 or WP_011464892.1 or WP_011465464.1 or WP_011465642.1 or WP_011465695.1 or WP_011465815.1 or WP_041790348.1 or WP_049765699.1 or WP_084795507.1

39. GTP amine hydrolysis (spontaneous)
   GTP + H+ + H2O -> Ammonium + XTP  (cytosol)
   Genes: none (spontaneous)

40. Nucleoside triphosphate pyrophosphorylase (xtp), EC 3.6.1.66
   H2O + XTP -> H+ + Diphosphate + Xanthosine 5'-phosphate  (cytosol)
   Genes: WP_011463928.1

41. Guanylate cyclase, EC 4.6.1.2
   GTP -> 3',5'-Cyclic GMP + Diphosphate  (cytosol)
   Genes: WP_011466201.1

42. 3',5'-cyclic-nucleotide phosphodiesterase, EC 3.1.4.35
   3',5'-Cyclic GMP + H2O -> GMP + H+  (cytosol)
   Genes: WP_011463838.1

43. Linear diguanylate phosphodiesterase
   H2O + 5-Phosphoguanylyl(3->5)guanosine -> 2 GMP + H+  (cytosol)

44. Nucleoside-diphosphate kinase (ATP:GDP), EC 2.7.4.6
   ATP + GDP <-> ADP + GTP  (cytosol)
   Genes: WP_011464597.1 or WP_011465430.1

45. Nucleoside-diphosphate kinase (ATP:UDP), EC 2.7.4.6
   ATP + UDP <-> ADP + UTP  (cytosol)
   Genes: WP_011464597.1 or WP_011465430.1

46. Ribonucleoside triphosphate reductase  UTP, EC 1.17.4.2
   Reduced thioredoxin + UTP -> DUTP + H2O + Oxidized thioredoxin  (cytosol)
   Genes: WP_011462695.1

47. DUTP diphosphatase, EC 3.6.1.23
   DUTP + H2O -> DUMP + H+ + Diphosphate  (cytosol)
   Genes: WP_041792263.1

48. 5'-nucleotidase (dUMP), EC 3.1.3.89
   DUMP + H2O -> Deoxyuridine + Phosphate  (cytosol)
   Genes: WP_011465060.1

49. Deoxyuridine kinase (ATP:Deoxyuridine), EC 2.7.1.21
   ATP + Deoxyuridine -> ADP + DUMP + H+  (cytosol)
   Genes: WP_011458668.1 or WP_011463029.1

50. Thymidylate synthase, EC 2.1.1.45
   DUMP + 5,10-Methylenetetrahydrofolate -> 7,8-Dihydrofolate + DTMP  (cytosol)
   Genes: WP_011463373.1 or WP_011465263.1

51. DTMP kinase, EC 2.7.4.9
   ATP + DTMP <-> ADP + DTDP  (cytosol)
   Genes: WP_011464545.1

52. Nucleoside-diphosphate kinase (ATP:dTDP), EC 2.7.4.6
   ATP + DTDP <-> ADP + DTTP  (cytosol)
   Genes: WP_011464597.1 or WP_011465430.1

53. 5'-nucleotidase (dTMP), EC 3.1.3.89
   DTMP + H2O -> Phosphate + Thymidine  (cytosol)
   Genes: WP_011465060.1

54. Thymidine kinase (ATP:thymidine), EC 2.7.1.21
   ATP + Thymidine -> ADP + DTMP + H+  (cytosol)
   Genes: WP_011458668.1 or WP_011463029.1

55. Uridylate kinase (dUMP), EC 2.7.4.9
   ATP + DUMP <-> ADP + DUDP  (cytosol)
   Genes: WP_011464284.1 or WP_011464545.1

56. Nucleoside-diphosphate kinase (ATP:dUDP), EC 2.7.4.6
   ATP + DUDP <-> ADP + DUTP  (cytosol)
   Genes: WP_011464597.1 or WP_011465430.1

57. Nicotinate-nucleotide adenylyltransferase, EC 2.7.7.18
   ATP + H+ + Nicotinate D-ribonucleotide <-> Deamino-NAD+ + Diphosphate  (cytosol)
   Genes: WP_011464371.1

58. 5'-nucleotidase (CMP), EC 3.1.3.91
   CMP + H2O -> Cytidine + Phosphate  (cytosol)
   Genes: WP_011465060.1

59. ATP:cytidine 5'-phosphotransferase, EC 2.7.1.48
   ATP + Cytidine -> ADP + CMP + H+  (cytosol)
   Genes: WP_011464835.1

60. Cytidine kinase (GTP), EC 2.7.1.48
   Cytidine + GTP -> CMP + GDP + H+  (cytosol)
   Genes: WP_011464835.1

61. 5'-nucleotidase (AMP), EC 3.1.3.5
   AMP + H2O -> Adenosine + Phosphate  (cytosol)
   Genes: WP_011465060.1

62. Adenosine deaminase, EC 3.5.4.4
   Adenosine + H+ + H2O -> Inosine + Ammonium  (cytosol)
   Genes: WP_011465569.1

63. Adenosine kinase, EC 2.7.1.74
   Adenosine + ATP -> ADP + AMP + H+  (cytosol)
   Genes: WP_011465042.1 or WP_011465430.1

64. Nucleoside-triphosphatase (GTP), EC 3.6.5.6
   GTP + H2O -> GDP + H+ + Phosphate  (cytosol)
   Genes: WP_041791638.1

65. Nucleoside triphosphate pyrophosphorylase (gtp), EC 3.6.1.8
   GTP + H2O -> GMP + H+ + Diphosphate  (cytosol)
   Genes: WP_011465185.1

66. Ribonucleoside-diphosphate reductase (ADP), EC 1.17.4.1
   ADP + Reduced thioredoxin -> DADP + H2O + Oxidized thioredoxin  (cytosol)
   Genes: WP_011464489.1 or WP_041790805.1 or (WP_011465619.1 and WP_011465620.1)

67. Deoxyadenylate kinase, EC 2.7.4.3
   ATP + DAMP <-> ADP + DADP  (cytosol)
   Genes: WP_011463400.1 or WP_011465430.1

68. Nucleoside-diphosphate kinase (ATP:dADP), EC 2.7.4.6
   ATP + DADP <-> ADP + DATP  (cytosol)
   Genes: WP_011464597.1 or WP_011465430.1

69. DATP amine hydrolysis (spontaneous)
   DATP + H+ + H2O -> DITP + Ammonium  (cytosol)
   Genes: none (spontaneous)

70. Nucleoside triphosphate pyrophosphorylase (ditp), EC 3.6.1.66
   DITP + H2O -> DIMP + H+ + Diphosphate  (cytosol)
   Genes: WP_011463928.1

71. 5'-nucleotidase (dIMP)
   DIMP + H2O -> Deoxyinosine + Phosphate  (cytosol)
   Genes: WP_011465060.1

72. Nucleoside triphosphate pyrophosphorylase (datp), EC 3.6.1.19
   DATP + H2O -> DAMP + H+ + Diphosphate  (cytosol)
   Genes: WP_011463600.1

73. 5'-nucleotidase (dAMP), EC 3.1.3.89
   DAMP + H2O -> Deoxyadenosine + Phosphate  (cytosol)
   Genes: WP_011465060.1

74. Deoxyadenosine deaminase, EC 3.5.4.4
   Deoxyadenosine + H+ + H2O -> Deoxyinosine + Ammonium  (cytosol)
   Genes: WP_011465569.1

75. Ribonucleoside-diphosphate reductase (GDP), EC 1.17.4.1
   GDP + Reduced thioredoxin -> DGDP + H2O + Oxidized thioredoxin  (cytosol)
   Genes: WP_011464489.1 or WP_041790805.1 or (WP_011465619.1 and WP_011465620.1)

76. Deoxyguanylate kinase (dGMP:ATP), EC 2.7.4.8
   ATP + DGMP <-> ADP + DGDP  (cytosol)
   Genes: WP_011465419.1 or WP_041790010.1

77. Nucleoside-diphosphate kinase (ATP:dGDP), EC 2.7.4.6
   ATP + DGDP <-> ADP + DGTP  (cytosol)
   Genes: WP_011464597.1 or WP_011465430.1

78. Nucleoside triphosphate pyrophosphorylase (dgtp), EC 3.6.1.19
   DGTP + H2O -> DGMP + H+ + Diphosphate  (cytosol)
   Genes: WP_011465185.1

79. 5'-nucleotidase (dGMP), EC 3.1.3.89
   DGMP + H2O -> Deoxyguanosine + Phosphate  (cytosol)
   Genes: WP_011465060.1

80. Nucleoside triphosphate tripolyhydrolase, EC 3.1.5.1
   DGTP + H2O -> Deoxyguanosine + Inorganic triphosphate  (cytosol)
   Genes: WP_011465204.1

81. Ribonucleoside-diphosphate reductase (UDP), EC 1.17.4.1
   Reduced thioredoxin + UDP -> DUDP + H2O + Oxidized thioredoxin  (cytosol)
   Genes: WP_011464489.1 or WP_041790805.1 or (WP_011465619.1 and WP_011465620.1)

82. Ribonucleoside triphosphate reductase  ATP, EC 1.17.4.2
   ATP + Reduced thioredoxin -> DATP + H2O + Oxidized thioredoxin  (cytosol)
   Genes: WP_011462695.1

83. Ribonucleoside triphosphate reductase  GTP, EC 1.17.4.2
   GTP + Reduced thioredoxin -> DGTP + H2O + Oxidized thioredoxin  (cytosol)
   Genes: WP_011462695.1

84. DCTP deaminase, EC 3.5.4.13
   DCTP + H+ + H2O -> DUTP + Ammonium  (cytosol)
   Genes: WP_011465565.1

85. Nucleoside-diphosphate kinase (ATP:CDP), EC 2.7.4.6
   ATP + CDP <-> ADP + CTP  (cytosol)
   Genes: WP_011464597.1 or WP_011465430.1

86. Nucleoside-triphosphatase (CTP), EC 3.6.1.5
   CTP + H2O -> CDP + H+ + Phosphate  (cytosol)
   Genes: WP_041791638.1

87. Ribonucleoside-diphosphate reductase (CDP), EC 1.17.4.1
   CDP + Reduced thioredoxin -> DCDP + H2O + Oxidized thioredoxin  (cytosol)
   Genes: WP_011464489.1 or WP_041790805.1 or (WP_011465619.1 and WP_011465620.1)

88. Nucleoside-diphosphate kinase (ATP:dCDP), EC 2.7.4.6
   ATP + DCDP <-> ADP + DCTP  (cytosol)
   Genes: WP_011464597.1 or WP_011465430.1

89. Nucleoside triphosphate pyrophosphorylase (dctp), EC 3.6.1.65
   DCTP + H2O -> DCMP + H+ + Diphosphate  (cytosol)
   Genes: WP_011465185.1

90. 5'-nucleotidase (dCMP), EC 3.1.3.89
   DCMP + H2O -> Deoxycytidine + Phosphate  (cytosol)
   Genes: WP_011465060.1

91. Nucleoside triphosphate pyrophosphorylase (ctp), EC 3.6.1.8
   CTP + H2O -> CMP + H+ + Diphosphate  (cytosol)
   Genes: WP_011465185.1

92. Ribonucleoside triphosphate reductase  CTP, EC 1.17.4.2
   CTP + Reduced thioredoxin -> DCTP + H2O + Oxidized thioredoxin  (cytosol)
   Genes: WP_011462695.1